Organism: Cordyceps javanica. Proteins placed by automatic annotation (unreviewed entries).

Sub-pathway: (S)-lactate from pyruvate
Step 1 of 1: L-lactate dehydrogenase (EC 1.1.1.27). Genes: IF1G_09520 (A0A545UR43)
  (S)-lactate + NAD(+) = pyruvate + NADH + H(+) [RHEA:23444]

Pathway: pyruvate fermentation to lactate (fermentation) in Cordyceps javanica.
